A KEGG organism pathway
Organism: Cercocebus atys (sooty mangabey) (Eukaryotes > Animals > Mammals > Primates)
Genes are placed on KEGG's reference pathway by orthology. The organism may not use every step.

[Genes]
* 105573430: heat shock 70kDa protein 1/6/8 [K03283]
* HSPA1L (105573431): heat shock 70 kDa protein 1-like [K03283]
* 105580058: heat shock 70kDa protein 1/6/8 [K03283]
* HSPA8 (105582685): heat shock cognate 71 kDa protein [K03283]
* HSPA6 (105589238): LOW QUALITY PROTEIN: heat shock 70 kDa protein 6 [K03283]
* SNW1 (105590910): SNW domain-containing protein 1 [K06063]
* PPIE (105594711): peptidyl-prolyl cis-trans isomerase E isoform X1 [K09564; EC 5.2.1.8]
* PPIH (105594662): peptidyl-prolyl cis-trans isomerase H [K09567; EC 5.2.1.8]
* PRPF19 (105572992): pre-mRNA-processing factor 19 isoform X1 [K10599; EC 2.3.2.27]
* SNRPB (105582168): small nuclear ribonucleoprotein B and B' [K11086]
* SNRPD1 (105583931): small nuclear ribonucleoprotein D1 [K11087]
* SNRPD3 (105576115): small nuclear ribonucleoprotein D3 [K11088]
* SNRPA (105597994): U1 small nuclear ribonucleoprotein A [K11091]
* SNRPA1 (105593977): U2 small nuclear ribonucleoprotein A' [K11092]
* SNRNP70 (105595274): U1 small nuclear ribonucleoprotein 70kDa [K11093]
* SNRPB2 (105582055): U2 small nuclear ribonucleoprotein B'' [K11094]
* SNRPC (105593067): U1 small nuclear ribonucleoprotein C [K11095]
* SNRPD2 (105595157): small nuclear ribonucleoprotein D2 [K11096]
* 105598454: small nuclear ribonucleoprotein D2 [K11096]
* SNRPE (105575987): small nuclear ribonucleoprotein E [K11097]
* SNRPF (105573360): small nuclear ribonucleoprotein F [K11098]
* 105573398: small nuclear ribonucleoprotein F [K11098]
* SNRPG (105576535): small nuclear ribonucleoprotein G [K11099]
* SART1 (105577412): U4/U6.U5 tri-snRNP-associated protein 1 [K11984]
* LSM2 (105573432): U6 snRNA-associated Sm-like protein LSm2 [K12621]
* LSM3 (105585820): U6 snRNA-associated Sm-like protein LSm3 [K12622]
* LSM4 (105601698): U6 snRNA-associated Sm-like protein LSm4 [K12623]
* LSM5 (105596409): U6 snRNA-associated Sm-like protein LSm5 [K12624]
* LSM6 (105580743): U6 snRNA-associated Sm-like protein LSm6 [K12625]
* LSM7 (105591750): U6 snRNA-associated Sm-like protein LSm7 [K12626]
* 105597629: U6 snRNA-associated Sm-like protein LSm8 [K12627]
* PRPF4 (105600997): U4/U6 small nuclear ribonucleoprotein PRP4 [K12662]
* PPIL1 (105592503): peptidyl-prolyl cis-trans isomerase-like 1 [K12733; EC 5.2.1.8]
* 105571580: LOW QUALITY PROTEIN: heterogeneous nuclear ribonucleoprotein A3-like [K12741]
* 105572731: heterogeneous nuclear ribonucleoprotein A1-like [K12741]
* 105573324: heterogeneous nuclear ribonucleoprotein A1-like [K12741]
* 105573879: heterogeneous nuclear ribonucleoprotein A1-like [K12741]
* HNRNPA3 (105579858): heterogeneous nuclear ribonucleoprotein A3 isoform X1 [K12741]
* HNRNPA1 (105580240): heterogeneous nuclear ribonucleoprotein A1 isoform X1 [K12741]
* 105583929: heterogeneous nuclear ribonucleoprotein A1-like [K12741]
* 105591315: heterogeneous nuclear ribonucleoprotein A1-like [K12741]
* 105597636: heterogeneous nuclear ribonucleoprotein A1-like [K12741]
* 105598392: heterogeneous nuclear ribonucleoprotein A1-like [K12741]
* 105591412: LOW QUALITY PROTEIN: probable ATP-dependent RNA helicase DDX46 [K12811; EC 5.6.2.7]
* DDX46 (105599785): probable ATP-dependent RNA helicase DDX46 isoform X1 [K12811; EC 5.6.2.7]
* DDX39B (105573466): spliceosome RNA helicase DDX39B [K12812; EC 5.6.2.7]
* DHX16 (105600026): putative pre-mRNA-splicing factor ATP-dependent RNA helicase DHX16 isoform X1 [K12813; EC 5.6.2.6]
* DHX38 (105589475): pre-mRNA-splicing factor ATP-dependent RNA helicase PRP16 [K12815; EC 5.6.2.6]
* CDC40 (105581363): pre-mRNA-processing factor 17 [K12816]
* PRPF18 (105583887): pre-mRNA-splicing factor 18 [K12817]
* DHX8 (105584769): ATP-dependent RNA helicase DHX8 isoform X1 [K12818; EC 5.6.2.6]
* SLU7 (105581589): pre-mRNA-processing factor SLU7 [K12819]
* DHX15 (105578996): putative pre-mRNA-splicing factor ATP-dependent RNA helicase DHX15 [K12820; EC 5.6.2.6]
* PRPF40A (105575983): pre-mRNA-processing factor 40 [K12821]
* PRPF40B (105580374): pre-mRNA-processing factor 40 [K12821]
* RBM25 (105599552): RNA-binding protein 25 [K12822]
* DDX5 (105590757): probable ATP-dependent RNA helicase DDX5 [K12823; EC 5.6.2.7]
* TCERG1 (105599968): transcription elongation regulator 1 [K12824]
* SF3A1 (105575719): splicing factor 3A subunit 1 [K12825]
* SF3A2 (105591744): splicing factor 3A subunit 2 [K12826]
* SF3A3 (105594734): splicing factor 3A subunit 3 [K12827]
* SF3B1 (105579994): splicing factor 3B subunit 1 [K12828]
* SF3B2 (105577405): splicing factor 3B subunit 2 [K12829]
* SF3B3 (105575990): splicing factor 3B subunit 3 [K12830]
* SF3B4 (105590178): splicing factor 3B subunit 4 [K12831]
* SF3B5 (105600331): splicing factor 3B subunit 5 [K12832]
* SF3B6 (105578538): pre-mRNA branch site protein p14 [K12833]
* PHF5A (105572409): PHD finger-like domain-containing protein 5A [K12834]
* DDX42 (105590740): ATP-dependent RNA helicase DDX42 [K12835; EC 5.6.2.7]
* 105575494: splicing factor U2AF 35 kDa subunit [K12836]
* U2AF1L4 (105578187): splicing factor U2AF 35 kDa subunit [K12836]
* U2AF2 (105582778): splicing factor U2AF 65 kDa subunit [K12837]
* PUF60 (105581221): poly(U)-binding-splicing factor PUF60 [K12838]
* SMNDC1 (105577890): survival of motor neuron-related-splicing factor 30 [K12839]
* RBM17 (105597426): splicing factor 45 [K12840]
* CHERP (105601642): calcium homeostasis endoplasmic reticulum protein [K12841]
* U2SURP (105586335): U2-associated protein SR140 [K12842]
* PRPF3 (105590300): U4/U6 small nuclear ribonucleoprotein PRP3 [K12843]
* PRPF31 (105595661): U4/U6 small nuclear ribonucleoprotein PRP31 [K12844]
* SNU13 (105572315): U4/U6 small nuclear ribonucleoprotein SNU13 [K12845]
* SNRNP27 (105576524): U4/U6.U5 tri-snRNP-associated protein 3 [K12846]
* USP39 (105587650): U4/U6.U5 tri-snRNP-associated protein 2 [K12847]
* PRPF38A (105596038): pre-mRNA-splicing factor 38A [K12849]
* PRPF38B (105594316): pre-mRNA-splicing factor 38B [K12850]
* EFTUD2 (105585392): 116 kDa U5 small nuclear ribonucleoprotein component [K12852]
* SNRNP200 (105583717): U5 small nuclear ribonucleoprotein 200 kDa helicase [K12854; EC 5.6.2.6]
* PRPF6 (105592293): pre-mRNA-processing factor 6 [K12855]
* PRPF8 (105584214): pre-mRNA-processing factor 8 [K12856]
* SNRNP40 (105594847): Prp8 binding protein [K12857]
* DDX23 (105580401): probable ATP-dependent RNA helicase DDX23 [K12858; EC 5.6.2.7]
* TXNL4A (105596506): U5 snRNP protein, DIM1 family [K12859]
* CDC5L (105590965): pre-mRNA-splicing factor CDC5/CEF1 [K12860]
* BCAS2 (105596349): pre-mRNA-splicing factor SPF27 [K12861]
* PLRG1 (105580680): pleiotropic regulator 1 [K12862]
* CWC15 (105591373): protein CWC15 [K12863]
* CTNNBL1 (105582366): beta-catenin-like protein 1 [K12864]
* PQBP1 (105573122): polyglutamine-binding protein 1 [K12865]
* WBP11 (105585118): WW domain-binding protein 11 [K12866]
* XAB2 (105589156): pre-mRNA-splicing factor SYF1 [K12867]
* SYF2 (105594968): pre-mRNA-splicing factor SYF2 [K12868]
* CRNKL1 (105582016): crooked neck [K12869]
* ISY1 (105585857): pre-mRNA-splicing factor ISY1 [K12870]
* CCDC12 (105573620): coiled-coil domain-containing protein 12 [K12871]
* RBM22 (105589890): pre-mRNA-splicing factor RBM22/SLT11 [K12872]
* BUD31 (105584382): bud site selection protein 31 [K12873]
* AQR (105574126): intron-binding protein aquarius [K12874]
* ACIN1 (105598779): apoptotic chromatin condensation inducer in the nucleus [K12875]
* RBM8A (105592860): RNA-binding protein 8A [K12876]
* MAGOHB (105588004): protein mago nashi [K12877]
* MAGOH (105596022): protein mago nashi [K12877]
* THOC1 (105583937): THO complex subunit 1 [K12878]
* THOC2 (105586306): THO complex subunit 2 [K12879]
* THOC3 (105581691): THO complex subunit 3 [K12880]
* ALYREF (105588588): THO complex subunit 4 [K12881]
* NCBP1 (105593061): nuclear cap-binding protein subunit 1 isoform X1 [K12882]
* 105572403: nuclear cap-binding protein subunit 2 [K12883]
* NCBP2 (105575139): nuclear cap-binding protein subunit 2 [K12883]
* 105593635: heterogeneous nuclear ribonucleoprotein C-like 1 [K12884]
* HNRNPC (105593905): LOW QUALITY PROTEIN: heterogeneous nuclear ribonucleoproteins C1/C2 [K12884]
* 105598072: heterogeneous nuclear ribonucleoprotein C-like [K12884]
* RBMX (105592685): heterogeneous nuclear ribonucleoprotein G [K12885]
* RBMXL1 (105593621): heterogeneous nuclear ribonucleoprotein G [K12885]
* HNRNPK (105584237): heterogeneous nuclear ribonucleoprotein K [K12886]
* HNRNPM (105593817): heterogeneous nuclear ribonucleoprotein M [K12887]
* HNRNPU (105574956): heterogeneous nuclear ribonucleoprotein U [K12888]
* 105579947: serine/arginine-rich splicing factor 1 [K12890]
* SRSF1 (105583303): serine/arginine-rich splicing factor 1 [K12890]
* SRSF2 (105577674): serine/arginine-rich splicing factor 2/8 [K12891]
* 105591370: serine/arginine-rich splicing factor 2/8 [K12891]
* SRSF8 (105591374): serine/arginine-rich splicing factor 2/8 [K12891]
* SRSF3 (105592584): serine/arginine-rich splicing factor 3 [K12892]
* 105599294: serine/arginine-rich splicing factor 3 [K12892]
* SRSF5 (105582893): serine/arginine-rich splicing factor 4/5/6 [K12893]
* SRSF6 (105588413): serine/arginine-rich splicing factor 4/5/6 [K12893]
* SRSF4 (105594864): serine/arginine-rich splicing factor 4/5/6 [K12893]
* SRSF7 (105597199): serine/arginine-rich splicing factor 7 isoform X1 [K12896]
* TRA2B (105573944): transformer-2 protein [K12897]
* TRA2A (105595491): transformer-2 protein [K12897]
* SRSF10 (105594986): serine/arginine-rich splicing factor 10 [K12900]
* EIF4A3 (105588634): eukaryotic initiation factor 4A-III [K13025; EC 5.6.2.7]
* SF1 (105577477): splicing factor 1 [K13095]
* FUS (105599559): RNA-binding protein FUS isoform X1 [K13098]
* GPKOW (105573112): G patch domain and KOW motifs-containing protein [K13101]
* BUD13 (105582439): pre-mRNA-splicing factor CWC26 [K13106]
* RBMX2 (105586265): RNA-binding motif protein, X-linked 2 [K13107]
* SNIP1 (105594748): smad nuclear-interacting protein 1 [K13108]
* THOC5 (105575702): THO complex subunit 5 [K13174]
* THOC6 (105572059): THO complex subunit 6 [K13175]
* THOC7 (105585648): THO complex subunit 7 [K13176]
* CASC3 (105579572): protein CASC3 [K14323]
* SRSF9 (105590939): serine/arginine-rich splicing factor 9 [K21123]
* CWC25 (105579531): pre-mRNA-splicing factor CWC25 [K28450]
* YJU2 (105591805): splicing factor YJU2 [K28527]

The pathway described above: Spliceosome - Cercocebus atys (sooty mangabey)
KEGG pathway caty03040
Class: Genetic Information Processing > Transcription
